RNA polymerase in Thiospirochaeta perfilievii P

Genome GCF_008329945.1 (Spirochaetota); 8 of 16 orthologous groups present.

- RpoA, DNA-directed RNA polymerase, alpha subunit/40 kD subunit (COG0202): EW093_RS10810 (WP_149568421.1, 346 aa)
- RpoB, DNA-directed RNA polymerase, beta subunit/140 kD subunit (COG0085): EW093_RS10660 (WP_149568393.1, 1161 aa)
- RpoC, DNA-directed RNA polymerase, beta' subunit/160 kD subunit (COG0086): EW093_RS10665 (WP_149569606.1, 1400 aa)
- RpoD, DNA-directed RNA polymerase, sigma subunit (sigma70/sigma32) (COG0568): EW093_RS14035 (WP_149569005.1, 319 aa), EW093_RS14715 (WP_149569127.1, 696 aa)
- RpoE, DNA-directed RNA polymerase specialized sigma subunit, sigma24 family (COG1595): EW093_RS02045 (WP_149566787.1, 172 aa), EW093_RS02330 (WP_149566840.1, 172 aa), EW093_RS07620 (WP_149567820.1, 169 aa), EW093_RS16185 (WP_187759753.1, 157 aa)
- RpoN, DNA-directed RNA polymerase specialized sigma subunit, sigma54 homolog (COG1508): EW093_RS08895 (WP_281283414.1, 450 aa)
- RpoZ, DNA-directed RNA polymerase, subunit K/omega (COG1758): EW093_RS14965 (WP_149569174.1, 69 aa)
- FliA, DNA-directed RNA polymerase specialized sigma subunit (COG1191): EW093_RS15490 (WP_149569268.1, 262 aa)
Not found in this genome: RpoE (COG3343), RpoEps (COG5503), RpoF (COG1460), RPB5 (COG2012), RPB7 (COG1095), RPB9 (COG1594), RPB11 (COG1761), RPC10 (COG1996)
